L-valine biosynthesis in Methanococcoides burtonii DSM 6242

Class: Amino-acid biosynthesis. Proteins placed by automatic annotation (unreviewed entries).

Sub-pathway: L-valine from pyruvate
Step 1 of 4: acetolactate synthase (EC 2.2.1.6). Genes: Mbur_0710 (Q12Y01), Mbur_0709 (Q12Y02)
  2 pyruvate + H(+) = (2S)-2-acetolactate + CO2 [RHEA:25249]
Step 4 of 4: branched-chain-amino-acid transaminase (EC 2.6.1.42). Genes: ilvE (Mbur_1543, Q12VS7)
  L-valine + 2-oxoglutarate = 3-methyl-2-oxobutanoate + L-glutamate [RHEA:24813]
  L-leucine + 2-oxoglutarate = 4-methyl-2-oxopentanoate + L-glutamate [RHEA:18321]
  L-isoleucine + 2-oxoglutarate = (S)-3-methyl-2-oxopentanoate + L-glutamate [RHEA:24801]
